One subsystem of EMBL GEMs Pelomonas puraquae CCUG 52769, a genome-scale metabolic model of Pelomonas puraquae CCUG 52769: 13 reactions and 10 genes.
The model file names no subsystems; reactions are grouped by the subsystem or pathway that their identifiers have in BiGG, VMH, KEGG or MetaCyc, so a group may be only a fragment of its pathway.

reaction | equation | compartment | EC | gene rule | PMID
Alkaline phosphatase  Dihydroneopterin | 2-Amino-4-hydroxy-6-(erythro-1,2,3-trihydroxypropyl)dihydropteridine triphosphate + 3 H2O -> Dihydroneopterin + 2 H+ + 3 Phosphate | cytosol | 3.1.3.1 | WP_088486238.1 | -
Folate reductase | NADPH + Folate -> 7,8-Dihydrofolate + NADP+ | cytosol | 1.5.1.3 | WP_088484864.1 | -
Glycolaldehyde dehydrogenase | Glycolaldehyde + H2O + NAD+ -> Glycolate + 2 H+ + NADH | cytosol | 1.2.1.21 | - | -
2-amino-4-hydroxy-6-hydroxymethyldihydropteridine diphosphokinase | ATP + 2 Amino 4 hydroxy 6 hydroxymethyl 7 8 dihydropteridine -> AMP + H+ + 2 Amino 4 hydroxy 6 hydroxymethyl 7 8 dihydropteridine diphosphate | cytosol | - | WP_088481346.1 | -
Dihydropteroate synthase | 4-Aminobenzoate + 2 Amino 4 hydroxy 6 hydroxymethyl 7 8 dihydropteridine diphosphate -> Dihydropteroate + Diphosphate | cytosol | 2.5.1.15 | WP_088481752.1 | -
Aminomethyltransferase | 5-Formyltetrahydrofolate + H+ -> H2O + 5,10-Methenyltetrahydrofolate | cytosol | 2.1.2.10 | - | -
Methenyltetrahydrofolate cyclohydrolase | H2O + 5,10-Methenyltetrahydrofolate <-> 10-Formyltetrahydrofolate + H+ | cytosol | 3.5.4.9 | WP_088483487.1 | -
Formyltetrahydrofolate deformylase | 10-Formyltetrahydrofolate + H2O -> Formate + H+ + 5,6,7,8-Tetrahydrofolate | cytosol | 3.5.1.10 | WP_088485865.1 | -
Glycine Cleavage System | Glycine + NAD+ + 5,6,7,8-Tetrahydrofolate -> CO2 + 5,10-Methylenetetrahydrofolate + NADH + Ammonium | cytosol | 2.1.2.10 | WP_088483467.1 | -
Methylenetetrahydrofolate dehydrogenase (NADP) | 5,10-Methylenetetrahydrofolate + NADP+ <-> 5,10-Methenyltetrahydrofolate + NADPH | cytosol | 1.5.1.5 | WP_088483487.1 | -
Tetrahydrofolate aminomethyltransferase | H2O + 5,10-Methenyltetrahydrofolate -> 5-Formyltetrahydrofolate + H+ | cytosol | 2.1.2.10 | WP_088486022.1 | -
Methylenetetrahydrofolate dehydrogenase  NAD | 5,10-Methylenetetrahydrofolate + NAD+ -> 5,10-Methenyltetrahydrofolate + NADH | cytosol | 1.5.1.15 | WP_088482499.1 | -
5 10 methylenetetrahydrofolatereductase  NADPH | 2 H+ + 5,10-Methylenetetrahydrofolate + NADPH -> 5-Methyltetrahydrofolate + NADP+ | cytosol | 1.5.1.20 | WP_088485202.1 | -

Genes: WP_088486238.1, WP_088481752.1, WP_088484864.1, WP_088485865.1, WP_088483467.1, WP_088481346.1, WP_088483487.1, WP_088482499.1, WP_088485202.1, WP_088486022.1

Subsystem: Folate Metabolism